Disease: Joubert syndrome 24
Species: Mus musculus
Database: Rat Genome Database disease ontology annotations
Description: A Joubert syndrome characterized by delayed psychomotor development and molar tooth sign on brain MRI that has material basis in homozygous mutation in the TCTN2 gene on chromosome 12q24.
Identifier: DOID:0110993
Synonyms: JBTS24
Parent terms: is a Joubert syndrome
Evidence codes: ISO sequence orthology

Genes annotated directly (1):
- Tctn2 (tectonic family member 2): ISO from OMIM; ISO from ClinVar PMID:16199547
